Cucsa.277740 targets (part 3 of 5)
Cucumis sativus, PlantRegMap

Method: promoter scan with the factor's binding motif, no further support

Genes with the motif in their promoter, continued:
Cucsa.147100, Cucsa.147110, Cucsa.147120, Cucsa.147340, Cucsa.147540, Cucsa.147550, Cucsa.147590, Cucsa.147600, Cucsa.147620, Cucsa.147660, Cucsa.147700, Cucsa.147730, Cucsa.147740, Cucsa.147750, Cucsa.147760, Cucsa.147770, Cucsa.147780, Cucsa.147800, Cucsa.147820, Cucsa.147830, Cucsa.147860, Cucsa.147900, Cucsa.147930, Cucsa.147940, Cucsa.148000,
Cucsa.148030, Cucsa.148040, Cucsa.148060, Cucsa.148070, Cucsa.148080, Cucsa.148100, Cucsa.148140, Cucsa.148160, Cucsa.148190, Cucsa.148230, Cucsa.148240, Cucsa.148250, Cucsa.148270, Cucsa.148280, Cucsa.148360, Cucsa.148380, Cucsa.148400, Cucsa.148410, Cucsa.148430, Cucsa.148440, Cucsa.148460, Cucsa.148470, Cucsa.148480, Cucsa.148490, Cucsa.148520,
Cucsa.148530, Cucsa.148540, Cucsa.148560, Cucsa.148570, Cucsa.148580, Cucsa.148590, Cucsa.148600, Cucsa.148620, Cucsa.148630, Cucsa.148640, Cucsa.148650, Cucsa.148660, Cucsa.148690, Cucsa.148710, Cucsa.148720, Cucsa.148740, Cucsa.148780, Cucsa.148810, Cucsa.148830, Cucsa.148840, Cucsa.148860, Cucsa.148870, Cucsa.148880, Cucsa.148900, Cucsa.148910,
Cucsa.148930, Cucsa.149130, Cucsa.149170, Cucsa.149220, Cucsa.149230, Cucsa.149260, Cucsa.149280, Cucsa.149300, Cucsa.149350, Cucsa.149370, Cucsa.149390, Cucsa.149430, Cucsa.149440, Cucsa.149450, Cucsa.149490, Cucsa.149520, Cucsa.149540, Cucsa.149570, Cucsa.149590, Cucsa.149620, Cucsa.149660, Cucsa.149700, Cucsa.149770, Cucsa.149780, Cucsa.149810,
Cucsa.149830, Cucsa.149840, Cucsa.149850, Cucsa.149860, Cucsa.149870, Cucsa.149880, Cucsa.149890, Cucsa.149920, Cucsa.149940, Cucsa.149950, Cucsa.149960, Cucsa.149970, Cucsa.149990, Cucsa.150040, Cucsa.150050, Cucsa.150060, Cucsa.150070, Cucsa.150100, Cucsa.150130, Cucsa.150150, Cucsa.150170, Cucsa.150190, Cucsa.150220, Cucsa.150230, Cucsa.150240,
Cucsa.150250, Cucsa.150270, Cucsa.150330, Cucsa.150340, Cucsa.150540, Cucsa.150740, Cucsa.150940, Cucsa.151180, Cucsa.151200, Cucsa.151220, Cucsa.151340, Cucsa.151350, Cucsa.151390, Cucsa.151620, Cucsa.151630, Cucsa.151640, Cucsa.151650, Cucsa.151680, Cucsa.151700, Cucsa.151720, Cucsa.151730, Cucsa.151770, Cucsa.151780, Cucsa.151790, Cucsa.151810,
Cucsa.151820, Cucsa.151840, Cucsa.151860, Cucsa.151870, Cucsa.151890, Cucsa.151920, Cucsa.151930, Cucsa.151960, Cucsa.151980, Cucsa.151990, Cucsa.152060, Cucsa.152080, Cucsa.152130, Cucsa.152170, Cucsa.152580, Cucsa.152590, Cucsa.152600, Cucsa.152640, Cucsa.152650, Cucsa.152690, Cucsa.152710, Cucsa.152730, Cucsa.152740, Cucsa.152750, Cucsa.152760,
Cucsa.152770, Cucsa.152780, Cucsa.152830, Cucsa.152850, Cucsa.152890, Cucsa.152900, Cucsa.152910, Cucsa.152930, Cucsa.152940, Cucsa.152960, Cucsa.152970, Cucsa.152980, Cucsa.152990, Cucsa.153010, Cucsa.153050, Cucsa.153070, Cucsa.153090, Cucsa.153100, Cucsa.153120, Cucsa.153130, Cucsa.153180, Cucsa.153200, Cucsa.153220, Cucsa.153230, Cucsa.153240,
Cucsa.153280, Cucsa.153290, Cucsa.153310, Cucsa.153330, Cucsa.153350, Cucsa.153370, Cucsa.153380, Cucsa.153390, Cucsa.153430, Cucsa.153520, Cucsa.153600, Cucsa.153610, Cucsa.153620, Cucsa.153870, Cucsa.154270, Cucsa.154470, Cucsa.154480, Cucsa.154500, Cucsa.154510, Cucsa.154520, Cucsa.154530, Cucsa.154540, Cucsa.154560, Cucsa.154570, Cucsa.154970,
Cucsa.155000, Cucsa.155240, Cucsa.155280, Cucsa.155300, Cucsa.155310, Cucsa.155340, Cucsa.155360, Cucsa.155380, Cucsa.155400, Cucsa.155410, Cucsa.155420, Cucsa.155430, Cucsa.155440, Cucsa.155460, Cucsa.155470, Cucsa.155500, Cucsa.155520, Cucsa.155720, Cucsa.155730, Cucsa.155930, Cucsa.155940, Cucsa.155980, Cucsa.156010, Cucsa.156040, Cucsa.156060,
Cucsa.156070, Cucsa.156090, Cucsa.156100, Cucsa.156110, Cucsa.156120, Cucsa.156130, Cucsa.156140, Cucsa.156150, Cucsa.156160, Cucsa.156170, Cucsa.156200, Cucsa.156230, Cucsa.156240, Cucsa.156280, Cucsa.156290, Cucsa.156340, Cucsa.156350, Cucsa.156360, Cucsa.156370, Cucsa.156380, Cucsa.156390, Cucsa.156420, Cucsa.156620, Cucsa.156630, Cucsa.156850,
Cucsa.156860, Cucsa.156870, Cucsa.156890, Cucsa.156900, Cucsa.156910, Cucsa.156930, Cucsa.156940, Cucsa.156970, Cucsa.157000, Cucsa.157020, Cucsa.157030, Cucsa.157040, Cucsa.157050, Cucsa.157070, Cucsa.157110, Cucsa.157120, Cucsa.157130, Cucsa.157140, Cucsa.157170, Cucsa.157190, Cucsa.157210, Cucsa.157220, Cucsa.157230, Cucsa.157260, Cucsa.157270,
Cucsa.157300, Cucsa.157330, Cucsa.157340, Cucsa.157350, Cucsa.157370, Cucsa.157400, Cucsa.157410, Cucsa.157420, Cucsa.157450, Cucsa.157470, Cucsa.157480, Cucsa.157510, Cucsa.157530, Cucsa.157750, Cucsa.157760, Cucsa.157770, Cucsa.157790, Cucsa.157800, Cucsa.157820, Cucsa.157830, Cucsa.157840, Cucsa.157860, Cucsa.157870, Cucsa.157900, Cucsa.157970,
Cucsa.157980, Cucsa.158000, Cucsa.158010, Cucsa.158040, Cucsa.158050, Cucsa.158060, Cucsa.158070, Cucsa.158100, Cucsa.158110, Cucsa.158170, Cucsa.158210, Cucsa.158230, Cucsa.158240, Cucsa.158270, Cucsa.158280, Cucsa.158290, Cucsa.158300, Cucsa.158320, Cucsa.158340, Cucsa.158370, Cucsa.158380, Cucsa.158390, Cucsa.158400, Cucsa.158440, Cucsa.158480,
Cucsa.158530, Cucsa.158550, Cucsa.158560, Cucsa.158640, Cucsa.158650, Cucsa.158680, Cucsa.158700, Cucsa.158720, Cucsa.158730, Cucsa.158750, Cucsa.158800, Cucsa.158830, Cucsa.158860, Cucsa.158880, Cucsa.158890, Cucsa.158900, Cucsa.158920, Cucsa.158950, Cucsa.158970, Cucsa.158990, Cucsa.159020, Cucsa.159060, Cucsa.159090, Cucsa.159100, Cucsa.159140,
Cucsa.159350, Cucsa.159370, Cucsa.159380, Cucsa.159390, Cucsa.159590, Cucsa.159620, Cucsa.159630, Cucsa.159660, Cucsa.159670, Cucsa.159720, Cucsa.159730, Cucsa.159750, Cucsa.159760, Cucsa.159770, Cucsa.159780, Cucsa.159790, Cucsa.159800, Cucsa.159820, Cucsa.159850, Cucsa.159930, Cucsa.159960, Cucsa.159990, Cucsa.160010, Cucsa.160030, Cucsa.160060,
Cucsa.160070, Cucsa.160080, Cucsa.160090, Cucsa.160110, Cucsa.160140, Cucsa.160160, Cucsa.160170, Cucsa.160180, Cucsa.160190, Cucsa.160200, Cucsa.160210, Cucsa.160250, Cucsa.160260, Cucsa.160270, Cucsa.160290, Cucsa.160350, Cucsa.160370, Cucsa.160380, Cucsa.160390, Cucsa.160400, Cucsa.160410, Cucsa.160420, Cucsa.160430, Cucsa.160480, Cucsa.160510,
Cucsa.160520, Cucsa.160530, Cucsa.160540, Cucsa.160560, Cucsa.160590, Cucsa.160610, Cucsa.160620, Cucsa.160640, Cucsa.160650, Cucsa.160670, Cucsa.160680, Cucsa.160720, Cucsa.160740, Cucsa.160770, Cucsa.160780, Cucsa.160790, Cucsa.160810, Cucsa.160830, Cucsa.160840, Cucsa.160850, Cucsa.160870, Cucsa.160880, Cucsa.160890, Cucsa.160900, Cucsa.160910,
Cucsa.160930, Cucsa.160940, Cucsa.160950, Cucsa.160970, Cucsa.160990, Cucsa.161010, Cucsa.161040, Cucsa.161130, Cucsa.161140, Cucsa.161160, Cucsa.161180, Cucsa.161190, Cucsa.161200, Cucsa.161270, Cucsa.161280, Cucsa.161300, Cucsa.161310, Cucsa.161370, Cucsa.161380, Cucsa.161390, Cucsa.161410, Cucsa.161430, Cucsa.161450, Cucsa.161490, Cucsa.161510,
Cucsa.161520, Cucsa.161530, Cucsa.161550, Cucsa.161570, Cucsa.161610, Cucsa.161670, Cucsa.161680, Cucsa.161690, Cucsa.161700, Cucsa.161710, Cucsa.161740, Cucsa.161750, Cucsa.161760, Cucsa.161770, Cucsa.161780, Cucsa.161810, Cucsa.161840, Cucsa.161850, Cucsa.161870, Cucsa.161900, Cucsa.161940, Cucsa.161980, Cucsa.161990, Cucsa.162010, Cucsa.162020,
Cucsa.162030, Cucsa.162080, Cucsa.162090, Cucsa.162150, Cucsa.162180, Cucsa.162190, Cucsa.162210, Cucsa.162230, Cucsa.162240, Cucsa.162250, Cucsa.162330, Cucsa.162340, Cucsa.162360, Cucsa.162370, Cucsa.162380, Cucsa.162390, Cucsa.162410, Cucsa.162420, Cucsa.162440, Cucsa.162450, Cucsa.162480, Cucsa.162490, Cucsa.162500, Cucsa.162510, Cucsa.162530,
Cucsa.162560, Cucsa.162640, Cucsa.162670, Cucsa.162680, Cucsa.162710, Cucsa.162720, Cucsa.162740, Cucsa.162750, Cucsa.162760, Cucsa.162770, Cucsa.162780, Cucsa.162790, Cucsa.162800, Cucsa.162810, Cucsa.162820, Cucsa.162830, Cucsa.162840, Cucsa.162850, Cucsa.162860, Cucsa.162870, Cucsa.162880, Cucsa.162890, Cucsa.162900, Cucsa.162920, Cucsa.162930,
Cucsa.162970, Cucsa.163010, Cucsa.163040, Cucsa.163050, Cucsa.163080, Cucsa.163110, Cucsa.163140, Cucsa.163160, Cucsa.163170, Cucsa.163270, Cucsa.163280, Cucsa.163300, Cucsa.163310, Cucsa.163540, Cucsa.163550, Cucsa.163560, Cucsa.163590, Cucsa.163650, Cucsa.163660, Cucsa.163680, Cucsa.163720, Cucsa.163740, Cucsa.163750, Cucsa.163760, Cucsa.163790,
Cucsa.163800, Cucsa.164240, Cucsa.164280, Cucsa.164290, Cucsa.164360, Cucsa.164370, Cucsa.164380, Cucsa.164580, Cucsa.164610, Cucsa.164630, Cucsa.164650, Cucsa.164660, Cucsa.164710, Cucsa.164720, Cucsa.164740, Cucsa.164800, Cucsa.164810, Cucsa.164870, Cucsa.164880, Cucsa.164900, Cucsa.164910, Cucsa.164980, Cucsa.164990, Cucsa.165000, Cucsa.165020,
Cucsa.165030, Cucsa.165040, Cucsa.165070, Cucsa.165100, Cucsa.165120, Cucsa.165190, Cucsa.165200, Cucsa.165220, Cucsa.165230, Cucsa.165250, Cucsa.165300, Cucsa.165310, Cucsa.165330, Cucsa.165340, Cucsa.165390, Cucsa.165410, Cucsa.165430, Cucsa.165440, Cucsa.165450, Cucsa.165460, Cucsa.165490, Cucsa.165510, Cucsa.165530, Cucsa.165570, Cucsa.165590,
Cucsa.165610, Cucsa.165630, Cucsa.165640, Cucsa.165670, Cucsa.165680, Cucsa.165700, Cucsa.165710, Cucsa.165730, Cucsa.165750, Cucsa.165770, Cucsa.165790, Cucsa.165810, Cucsa.165820, Cucsa.165830, Cucsa.165880, Cucsa.165900, Cucsa.165910, Cucsa.165930, Cucsa.165940, Cucsa.165950, Cucsa.165970, Cucsa.165980, Cucsa.165990, Cucsa.166000, Cucsa.166010,
Cucsa.166040, Cucsa.166080, Cucsa.166090, Cucsa.166170, Cucsa.166180, Cucsa.166190, Cucsa.166210, Cucsa.166230, Cucsa.166250, Cucsa.166260, Cucsa.166280, Cucsa.166300, Cucsa.166310, Cucsa.166320, Cucsa.166330, Cucsa.166340, Cucsa.166350, Cucsa.166370, Cucsa.166380, Cucsa.166390, Cucsa.166400, Cucsa.166420, Cucsa.166480, Cucsa.166490, Cucsa.166510,
Cucsa.166710, Cucsa.166730, Cucsa.166740, Cucsa.166760, Cucsa.166770, Cucsa.166780, Cucsa.166790, Cucsa.166800, Cucsa.166830, Cucsa.166860, Cucsa.166870, Cucsa.166880, Cucsa.166890, Cucsa.166940, Cucsa.166950, Cucsa.167010, Cucsa.167040, Cucsa.167050, Cucsa.167070, Cucsa.167080, Cucsa.167090, Cucsa.167110, Cucsa.167130, Cucsa.167140, Cucsa.167160,
Cucsa.167210, Cucsa.167340, Cucsa.167350, Cucsa.167390, Cucsa.167410, Cucsa.167440, Cucsa.167490, Cucsa.167510, Cucsa.167520, Cucsa.167530, Cucsa.167540, Cucsa.167550, Cucsa.167580, Cucsa.167600, Cucsa.167800, Cucsa.167820, Cucsa.168020, Cucsa.168030, Cucsa.168040, Cucsa.168240, Cucsa.168250, Cucsa.168280, Cucsa.168300, Cucsa.168310, Cucsa.168320,
Cucsa.168330, Cucsa.168370, Cucsa.168390, Cucsa.168400, Cucsa.169000, Cucsa.169010, Cucsa.169020, Cucsa.169040, Cucsa.169050, Cucsa.169110, Cucsa.169120, Cucsa.169160, Cucsa.169190, Cucsa.169210, Cucsa.169260, Cucsa.169320, Cucsa.169460, Cucsa.169540, Cucsa.169600, Cucsa.169620, Cucsa.169830, Cucsa.169850, Cucsa.169860, Cucsa.169920, Cucsa.169930,
Cucsa.169960, Cucsa.169980, Cucsa.170010, Cucsa.170030, Cucsa.170050, Cucsa.170070, Cucsa.170090, Cucsa.170100, Cucsa.170110, Cucsa.170120, Cucsa.170130, Cucsa.170140, Cucsa.170170, Cucsa.170370, Cucsa.170390, Cucsa.170400, Cucsa.170410, Cucsa.170650, Cucsa.170660, Cucsa.170670, Cucsa.170680, Cucsa.170690, Cucsa.170700, Cucsa.170730, Cucsa.170780,
Cucsa.170790, Cucsa.170800, Cucsa.170820, Cucsa.170830, Cucsa.170840, Cucsa.171650, Cucsa.171660, Cucsa.171670, Cucsa.172080, Cucsa.172110, Cucsa.172120, Cucsa.172160, Cucsa.172170, Cucsa.172180, Cucsa.172190, Cucsa.172200, Cucsa.172220, Cucsa.172230, Cucsa.172260, Cucsa.172290, Cucsa.172380, Cucsa.172390, Cucsa.172400, Cucsa.172410, Cucsa.172420,
Cucsa.172430, Cucsa.172440, Cucsa.172460, Cucsa.172470, Cucsa.172480, Cucsa.172680, Cucsa.172880, Cucsa.172890, Cucsa.172900, Cucsa.172910, Cucsa.172930, Cucsa.172960, Cucsa.172970, Cucsa.172980, Cucsa.173190, Cucsa.173200, Cucsa.173410, Cucsa.173440, Cucsa.173460, Cucsa.173470, Cucsa.173490, Cucsa.173540, Cucsa.173550, Cucsa.173570, Cucsa.173630,
Cucsa.173640, Cucsa.173660, Cucsa.173670, Cucsa.174090, Cucsa.174100, Cucsa.174130, Cucsa.174140, Cucsa.174360, Cucsa.174380, Cucsa.174390, Cucsa.174400, Cucsa.174420, Cucsa.174430, Cucsa.174440, Cucsa.174450, Cucsa.174460, Cucsa.174470, Cucsa.174510, Cucsa.174520, Cucsa.174530, Cucsa.174580, Cucsa.174590, Cucsa.174600, Cucsa.174610, Cucsa.174630,
Cucsa.174710, Cucsa.174720, Cucsa.174760, Cucsa.174810, Cucsa.174840, Cucsa.175050, Cucsa.175250, Cucsa.175300, Cucsa.175330, Cucsa.175350, Cucsa.175360, Cucsa.175370, Cucsa.175390, Cucsa.175400, Cucsa.175410, Cucsa.175440, Cucsa.175470, Cucsa.175480, Cucsa.175490, Cucsa.175500, Cucsa.175510, Cucsa.175530, Cucsa.175540, Cucsa.175550, Cucsa.175570,
Cucsa.175580, Cucsa.175610, Cucsa.175660, Cucsa.175670, Cucsa.175680, Cucsa.175690, Cucsa.175700, Cucsa.175710, Cucsa.175740, Cucsa.175750, Cucsa.175770, Cucsa.175790, Cucsa.175830, Cucsa.175840, Cucsa.175850, Cucsa.175890, Cucsa.175900, Cucsa.175940, Cucsa.175960, Cucsa.175970, Cucsa.175980, Cucsa.176000, Cucsa.176040, Cucsa.176050, Cucsa.176060,
Cucsa.176070, Cucsa.176110, Cucsa.176120, Cucsa.176130, Cucsa.176150, Cucsa.176160, Cucsa.176170, Cucsa.176180, Cucsa.176200, Cucsa.176210, Cucsa.176270, Cucsa.176300, Cucsa.176330, Cucsa.176350, Cucsa.176360, Cucsa.176400, Cucsa.176410, Cucsa.176420, Cucsa.176430, Cucsa.176450, Cucsa.176470, Cucsa.176490, Cucsa.176520, Cucsa.176530, Cucsa.176570,
Cucsa.176580, Cucsa.176600, Cucsa.176640, Cucsa.176650, Cucsa.176670, Cucsa.176690, Cucsa.176710, Cucsa.176730, Cucsa.176750, Cucsa.176770, Cucsa.176780, Cucsa.176810, Cucsa.176820, Cucsa.176850, Cucsa.176860, Cucsa.176880, Cucsa.176890, Cucsa.176900, Cucsa.176910, Cucsa.176940, Cucsa.176950, Cucsa.176960, Cucsa.176970, Cucsa.177000, Cucsa.177030,
Cucsa.177060, Cucsa.177090, Cucsa.177100, Cucsa.177140, Cucsa.177150, Cucsa.177170, Cucsa.177180, Cucsa.177200, Cucsa.177220, Cucsa.177230, Cucsa.177310, Cucsa.177320, Cucsa.177330, Cucsa.177340, Cucsa.177350, Cucsa.177380, Cucsa.177390, Cucsa.177430, Cucsa.177470, Cucsa.177500, Cucsa.177510, Cucsa.177540, Cucsa.177560, Cucsa.177570, Cucsa.177620,
Cucsa.177650, Cucsa.177660, Cucsa.177680, Cucsa.177690, Cucsa.177890, Cucsa.178090, Cucsa.178100, Cucsa.178130, Cucsa.178140, Cucsa.178150, Cucsa.178160, Cucsa.178170, Cucsa.178200, Cucsa.178230, Cucsa.178270, Cucsa.178280, Cucsa.178290, Cucsa.178300, Cucsa.178350, Cucsa.178360, Cucsa.178390, Cucsa.178400, Cucsa.178410, Cucsa.178420, Cucsa.178430,
Cucsa.178450, Cucsa.178460, Cucsa.178470, Cucsa.178480, Cucsa.178490, Cucsa.178500, Cucsa.178530, Cucsa.178540, Cucsa.178560, Cucsa.178570, Cucsa.178580, Cucsa.178640, Cucsa.178660, Cucsa.178710, Cucsa.178770, Cucsa.178800, Cucsa.178830, Cucsa.178870, Cucsa.178890, Cucsa.178910, Cucsa.178920, Cucsa.178940, Cucsa.178950, Cucsa.178960, Cucsa.178970,
Cucsa.178990, Cucsa.179000, Cucsa.179020, Cucsa.179030, Cucsa.179040, Cucsa.179240, Cucsa.179650, Cucsa.179660, Cucsa.179680, Cucsa.179760, Cucsa.179770, Cucsa.179790, Cucsa.179830, Cucsa.179840, Cucsa.179850, Cucsa.179870, Cucsa.179880, Cucsa.179890, Cucsa.179920, Cucsa.179930, Cucsa.179960, Cucsa.179970, Cucsa.179980, Cucsa.179990, Cucsa.180010,
Cucsa.180050, Cucsa.180100, Cucsa.180120, Cucsa.180130, Cucsa.180150, Cucsa.180160, Cucsa.180170, Cucsa.180180, Cucsa.180190, Cucsa.180200, Cucsa.180210, Cucsa.180410, Cucsa.180430, Cucsa.180440, Cucsa.180470, Cucsa.180510, Cucsa.180540, Cucsa.180550, Cucsa.180560, Cucsa.180630, Cucsa.180640, Cucsa.180660, Cucsa.180670, Cucsa.180690, Cucsa.180720,
Cucsa.180730, Cucsa.180750, Cucsa.180980, Cucsa.181000, Cucsa.181010, Cucsa.181140, Cucsa.181170, Cucsa.181180, Cucsa.181200, Cucsa.181210, Cucsa.181220, Cucsa.181230, Cucsa.181240, Cucsa.181450, Cucsa.181480, Cucsa.181680, Cucsa.181690, Cucsa.181700, Cucsa.181720, Cucsa.181730, Cucsa.181780, Cucsa.181800, Cucsa.181830, Cucsa.181840, Cucsa.181950,
Cucsa.181970, Cucsa.181990, Cucsa.182000, Cucsa.182060, Cucsa.182090, Cucsa.182110, Cucsa.182140, Cucsa.182150, Cucsa.182160, Cucsa.182170, Cucsa.182180, Cucsa.182200, Cucsa.182210, Cucsa.182420, Cucsa.182620, Cucsa.182630, Cucsa.182660, Cucsa.182670, Cucsa.182880, Cucsa.183280, Cucsa.183340, Cucsa.183350, Cucsa.183380, Cucsa.183410, Cucsa.183440,
Cucsa.183450, Cucsa.183650, Cucsa.184260, Cucsa.184270, Cucsa.184280, Cucsa.184340, Cucsa.184370, Cucsa.184410, Cucsa.184490, Cucsa.184510, Cucsa.184520, Cucsa.184530, Cucsa.184560, Cucsa.184610, Cucsa.184620, Cucsa.184640, Cucsa.184680, Cucsa.184700, Cucsa.184720, Cucsa.184740, Cucsa.184750, Cucsa.184760, Cucsa.184770, Cucsa.184800, Cucsa.184810,
Cucsa.184820, Cucsa.184830, Cucsa.184840, Cucsa.184850, Cucsa.184860, Cucsa.184880, Cucsa.184890, Cucsa.184930, Cucsa.184950, Cucsa.184960, Cucsa.184990, Cucsa.185000, Cucsa.185010, Cucsa.185020, Cucsa.185030, Cucsa.185040, Cucsa.185090, Cucsa.185100, Cucsa.185120, Cucsa.185130, Cucsa.185140, Cucsa.185180, Cucsa.185210, Cucsa.185220, Cucsa.185290,
Cucsa.185300, Cucsa.185330, Cucsa.185370, Cucsa.185380, Cucsa.185390, Cucsa.185430, Cucsa.185440, Cucsa.185460, Cucsa.185480, Cucsa.185490, Cucsa.185510, Cucsa.185520, Cucsa.185530, Cucsa.185550, Cucsa.185580, Cucsa.185590, Cucsa.185600, Cucsa.185610, Cucsa.185620, Cucsa.185630, Cucsa.185640, Cucsa.185650, Cucsa.185700, Cucsa.185710, Cucsa.185760,
Cucsa.185790, Cucsa.185820, Cucsa.185840, Cucsa.185850, Cucsa.185880, Cucsa.185890, Cucsa.185900, Cucsa.185930, Cucsa.186160, Cucsa.186180, Cucsa.186200, Cucsa.186210, Cucsa.186410, Cucsa.187010, Cucsa.187210, Cucsa.187470, Cucsa.187490, Cucsa.187500, Cucsa.187510, Cucsa.187910, Cucsa.188110, Cucsa.188130, Cucsa.188140, Cucsa.188180, Cucsa.188190,
Cucsa.188610, Cucsa.188640, Cucsa.188690, Cucsa.188700, Cucsa.188900, Cucsa.189100, Cucsa.189330, Cucsa.189340, Cucsa.189370, Cucsa.189380, Cucsa.189390, Cucsa.189400, Cucsa.189410, Cucsa.189420, Cucsa.189440, Cucsa.189460, Cucsa.189470, Cucsa.189490, Cucsa.189500, Cucsa.189540, Cucsa.189550, Cucsa.189560, Cucsa.189580, Cucsa.189800, Cucsa.190200,
Cucsa.190400, Cucsa.190600, Cucsa.190800, Cucsa.191410, Cucsa.191620, Cucsa.191640, Cucsa.191660, Cucsa.192080, Cucsa.192100, Cucsa.192110, Cucsa.192120, Cucsa.192140, Cucsa.192180, Cucsa.192190, Cucsa.192210, Cucsa.192220, Cucsa.192270, Cucsa.192280, Cucsa.192290, Cucsa.192300, Cucsa.192340, Cucsa.192390, Cucsa.192400, Cucsa.192430, Cucsa.192440,
Cucsa.192460, Cucsa.192470, Cucsa.192520, Cucsa.192540, Cucsa.192560, Cucsa.192570, Cucsa.192580, Cucsa.192590, Cucsa.192620, Cucsa.192650, Cucsa.192660, Cucsa.192690, Cucsa.192700, Cucsa.192710, Cucsa.192720, Cucsa.192740, Cucsa.192940, Cucsa.192950, Cucsa.192960, Cucsa.192980, Cucsa.193010, Cucsa.193020, Cucsa.193040, Cucsa.193060, Cucsa.193070,
Cucsa.193080, Cucsa.193100, Cucsa.193110, Cucsa.193120, Cucsa.193130, Cucsa.193160, Cucsa.193180, Cucsa.193200, Cucsa.193210, Cucsa.193230, Cucsa.193250, Cucsa.193290, Cucsa.193340, Cucsa.193360, Cucsa.193380, Cucsa.193390, Cucsa.193410, Cucsa.193420, Cucsa.193440, Cucsa.193460, Cucsa.193660, Cucsa.193880, Cucsa.193890, Cucsa.193910, Cucsa.193920,
Cucsa.193930, Cucsa.193940, Cucsa.193950, Cucsa.193960, Cucsa.193970, Cucsa.193980, Cucsa.193990, Cucsa.194040, Cucsa.194050, Cucsa.194060, Cucsa.194070, Cucsa.194120, Cucsa.194150, Cucsa.194210, Cucsa.194220, Cucsa.194230, Cucsa.194250, Cucsa.194260, Cucsa.194270, Cucsa.194280, Cucsa.194300, Cucsa.194310, Cucsa.194320, Cucsa.194330, Cucsa.194340,
Cucsa.194390, Cucsa.194800, Cucsa.195030, Cucsa.195050, Cucsa.195070, Cucsa.195100, Cucsa.195130, Cucsa.195170, Cucsa.195180, Cucsa.195200, Cucsa.195210, Cucsa.195620, Cucsa.195630, Cucsa.195640, Cucsa.195660, Cucsa.195670, Cucsa.195690, Cucsa.195700, Cucsa.195710, Cucsa.195730, Cucsa.195740, Cucsa.195750, Cucsa.195780, Cucsa.195800, Cucsa.196220,
Cucsa.196270, Cucsa.196280, Cucsa.196310, Cucsa.196340, Cucsa.196360, Cucsa.196400, Cucsa.196410, Cucsa.196460, Cucsa.196480, Cucsa.196500, Cucsa.196510, Cucsa.196520, Cucsa.196540, Cucsa.196550, Cucsa.196600, Cucsa.196610, Cucsa.196630, Cucsa.196650, Cucsa.196660, Cucsa.196690, Cucsa.196720, Cucsa.196760, Cucsa.196790, Cucsa.196810, Cucsa.196840,
Cucsa.196850, Cucsa.196860, Cucsa.196900, Cucsa.196940, Cucsa.196950, Cucsa.196980, Cucsa.196990, Cucsa.197010, Cucsa.197020, Cucsa.197030, Cucsa.197050, Cucsa.197070, Cucsa.197080, Cucsa.197090, Cucsa.197100, Cucsa.197110, Cucsa.197120, Cucsa.197130, Cucsa.197150, Cucsa.197180, Cucsa.197200, Cucsa.197210, Cucsa.197250, Cucsa.197260, Cucsa.197300,
Cucsa.197330, Cucsa.197340, Cucsa.197360, Cucsa.197390, Cucsa.197420, Cucsa.197440, Cucsa.197450, Cucsa.197460, Cucsa.197480, Cucsa.197520, Cucsa.197540, Cucsa.197550, Cucsa.197590, Cucsa.197610, Cucsa.197650, Cucsa.197680, Cucsa.197730, Cucsa.197750, Cucsa.197780, Cucsa.197790, Cucsa.197810, Cucsa.197820, Cucsa.197830, Cucsa.197850, Cucsa.197860,
Cucsa.197870, Cucsa.197880, Cucsa.197900, Cucsa.197910, Cucsa.197920, Cucsa.197930, Cucsa.197960, Cucsa.197970, Cucsa.198010, Cucsa.198030, Cucsa.198270, Cucsa.198280, Cucsa.198310, Cucsa.198320, Cucsa.198340, Cucsa.198350, Cucsa.198390, Cucsa.198410, Cucsa.198420, Cucsa.198480, Cucsa.198500, Cucsa.198510, Cucsa.198530, Cucsa.198540, Cucsa.198550,
Cucsa.198560, Cucsa.198570, Cucsa.198600, Cucsa.198630, Cucsa.198640, Cucsa.198670, Cucsa.198680, Cucsa.198740, Cucsa.198760, Cucsa.198780, Cucsa.198810, Cucsa.198840, Cucsa.198860, Cucsa.198870, Cucsa.198910, Cucsa.198920, Cucsa.198970, Cucsa.198990, Cucsa.199010, Cucsa.199020, Cucsa.199030, Cucsa.199050, Cucsa.199060, Cucsa.199070, Cucsa.199080,
Cucsa.199110, Cucsa.199120, Cucsa.199720, Cucsa.199730, Cucsa.199800, Cucsa.199810, Cucsa.199840, Cucsa.199850, Cucsa.199870, Cucsa.199880, Cucsa.199910, Cucsa.199920, Cucsa.199950, Cucsa.199980, Cucsa.200000, Cucsa.200010, Cucsa.200020, Cucsa.200030, Cucsa.200040, Cucsa.200060, Cucsa.200100, Cucsa.200120, Cucsa.200140, Cucsa.200160, Cucsa.200180,
Cucsa.200190, Cucsa.200200, Cucsa.200220, Cucsa.200240, Cucsa.200310, Cucsa.200330, Cucsa.200350, Cucsa.200360, Cucsa.200380, Cucsa.200400, Cucsa.200410, Cucsa.200430, Cucsa.200440, Cucsa.200460, Cucsa.200860, Cucsa.201080, Cucsa.201130, Cucsa.201140, Cucsa.201160, Cucsa.201170, Cucsa.201200, Cucsa.201210, Cucsa.201220, Cucsa.201240, Cucsa.201260,
Cucsa.201270, Cucsa.201280, Cucsa.201290, Cucsa.201330, Cucsa.201360, Cucsa.201380, Cucsa.201390, Cucsa.201400, Cucsa.201410, Cucsa.201430, Cucsa.201460, Cucsa.201470, Cucsa.201480, Cucsa.201490, Cucsa.201510, Cucsa.201710, Cucsa.201740, Cucsa.201770, Cucsa.201790, Cucsa.201880, Cucsa.201920, Cucsa.201930, Cucsa.201940, Cucsa.201950, Cucsa.201960,
Cucsa.201970, Cucsa.201980, Cucsa.202020, Cucsa.202030, Cucsa.202040, Cucsa.202050, Cucsa.202080, Cucsa.202100, Cucsa.202120, Cucsa.202130, Cucsa.202140, Cucsa.202150, Cucsa.202160, Cucsa.202180, Cucsa.202190, Cucsa.202200, Cucsa.202210, Cucsa.202240, Cucsa.202250, Cucsa.202260, Cucsa.202280, Cucsa.202290, Cucsa.202310, Cucsa.202330, Cucsa.202350,
Cucsa.202360, Cucsa.202370, Cucsa.202430, Cucsa.202440, Cucsa.202460, Cucsa.202470, Cucsa.202520, Cucsa.202560, Cucsa.202590, Cucsa.202790, Cucsa.203190, Cucsa.203590, Cucsa.203600, Cucsa.203800, Cucsa.204410, Cucsa.204630, Cucsa.204830, Cucsa.204880, Cucsa.204890, Cucsa.204920, Cucsa.204930, Cucsa.204960, Cucsa.204980, Cucsa.204990, Cucsa.205010,
Cucsa.205060, Cucsa.205070, Cucsa.205080, Cucsa.205100, Cucsa.205110, Cucsa.205120, Cucsa.205130, Cucsa.205140, Cucsa.205160, Cucsa.205190, Cucsa.205200, Cucsa.205210, Cucsa.205240, Cucsa.205250, Cucsa.205260, Cucsa.205270, Cucsa.205320, Cucsa.205330, Cucsa.205340, Cucsa.205350, Cucsa.205380, Cucsa.205450, Cucsa.205460, Cucsa.205480, Cucsa.205520,
Cucsa.205530, Cucsa.205590, Cucsa.205650, Cucsa.205670, Cucsa.205700, Cucsa.205720, Cucsa.205730, Cucsa.205780, Cucsa.206000, Cucsa.206810, Cucsa.206900, Cucsa.206910, Cucsa.206920, Cucsa.206960, Cucsa.206980, Cucsa.206990, Cucsa.207030, Cucsa.207040, Cucsa.207240, Cucsa.207250, Cucsa.207260, Cucsa.207290, Cucsa.207310, Cucsa.207330, Cucsa.207350,
Cucsa.207400, Cucsa.207420, Cucsa.207450, Cucsa.207460, Cucsa.207470, Cucsa.207480, Cucsa.207490, Cucsa.207530, Cucsa.207540, Cucsa.207580, Cucsa.207620, Cucsa.207650, Cucsa.207660, Cucsa.207680, Cucsa.207690, Cucsa.207700, Cucsa.207720, Cucsa.208130, Cucsa.208330, Cucsa.208730, Cucsa.209130, Cucsa.209330, Cucsa.209350, Cucsa.209360, Cucsa.209570,
Cucsa.210180, Cucsa.210990, Cucsa.211000, Cucsa.211200, Cucsa.211800, Cucsa.212000, Cucsa.212260, Cucsa.212290, Cucsa.212310, Cucsa.212330, Cucsa.212340, Cucsa.212380, Cucsa.212400, Cucsa.212430, Cucsa.212450, Cucsa.212460, Cucsa.212510, Cucsa.212560, Cucsa.212590, Cucsa.212650, Cucsa.212680, Cucsa.212700, Cucsa.212710, Cucsa.212780, Cucsa.212790,
Cucsa.212820, Cucsa.212830, Cucsa.212860, Cucsa.212870, Cucsa.212900, Cucsa.212920, Cucsa.212940, Cucsa.213020, Cucsa.213040, Cucsa.213050, Cucsa.213070, Cucsa.213080, Cucsa.213090, Cucsa.213100, Cucsa.213110, Cucsa.213130, Cucsa.213140, Cucsa.213150, Cucsa.213230, Cucsa.213240, Cucsa.213290, Cucsa.213300, Cucsa.213330, Cucsa.213350, Cucsa.213370,
Cucsa.213380, Cucsa.213400, Cucsa.213420, Cucsa.213430, Cucsa.213440, Cucsa.213470, Cucsa.213490, Cucsa.213500, Cucsa.213510, Cucsa.213520, Cucsa.213530, Cucsa.213570, Cucsa.213580, Cucsa.213640, Cucsa.213680, Cucsa.213700, Cucsa.213710, Cucsa.213720, Cucsa.213730, Cucsa.213760, Cucsa.213780, Cucsa.213820, Cucsa.213830, Cucsa.213840, Cucsa.213850,
Cucsa.213860, Cucsa.214860, Cucsa.215290, Cucsa.215300, Cucsa.216330, Cucsa.216730, Cucsa.217740, Cucsa.217790, Cucsa.217800, Cucsa.217840, Cucsa.217910, Cucsa.217920, Cucsa.217940, Cucsa.217960, Cucsa.218010, Cucsa.218070, Cucsa.218120, Cucsa.218150, Cucsa.218190, Cucsa.218200, Cucsa.218240, Cucsa.218250, Cucsa.218300, Cucsa.218310, Cucsa.218340,
Cucsa.218370, Cucsa.218380, Cucsa.218400, Cucsa.218410, Cucsa.218440, Cucsa.218450, Cucsa.218490, Cucsa.218500, Cucsa.218540, Cucsa.218550, Cucsa.218690, Cucsa.218730, Cucsa.218740, Cucsa.218750, Cucsa.218780, Cucsa.218790, Cucsa.218800, Cucsa.218810, Cucsa.218820, Cucsa.218830, Cucsa.218840, Cucsa.218850, Cucsa.218860, Cucsa.218900, Cucsa.218910,
Cucsa.218950, Cucsa.218960, Cucsa.218970, Cucsa.219000, Cucsa.219010, Cucsa.219020, Cucsa.219070, Cucsa.219100, Cucsa.219110, Cucsa.219190, Cucsa.219200, Cucsa.219210, Cucsa.219220, Cucsa.219270, Cucsa.219280, Cucsa.219290, Cucsa.219310, Cucsa.219330, Cucsa.219420, Cucsa.219440, Cucsa.219450, Cucsa.219480, Cucsa.219490, Cucsa.219530, Cucsa.219560,
Cucsa.219580, Cucsa.219600, Cucsa.219610, Cucsa.219620, Cucsa.219630, Cucsa.219640, Cucsa.219650, Cucsa.219660, Cucsa.219670, Cucsa.219680, Cucsa.219690, Cucsa.219740, Cucsa.219750, Cucsa.219780, Cucsa.219820, Cucsa.219830, Cucsa.219840, Cucsa.219850, Cucsa.219870, Cucsa.219880, Cucsa.219890, Cucsa.219900, Cucsa.219910, Cucsa.219940, Cucsa.219950,
Cucsa.219960, Cucsa.219970, Cucsa.219980, Cucsa.220010, Cucsa.220020, Cucsa.220050, Cucsa.220060, Cucsa.220070, Cucsa.220080, Cucsa.220090, Cucsa.220100, Cucsa.220110, Cucsa.220120, Cucsa.220220, Cucsa.220280, Cucsa.220290, Cucsa.220300, Cucsa.220320, Cucsa.220360, Cucsa.220370, Cucsa.220580, Cucsa.221780, Cucsa.221800, Cucsa.221820, Cucsa.223020,
Cucsa.223450, Cucsa.226870, Cucsa.226880, Cucsa.226890, Cucsa.226910, Cucsa.226960, Cucsa.227400, Cucsa.228000, Cucsa.228010, Cucsa.228020, Cucsa.228080, Cucsa.228100, Cucsa.228150, Cucsa.228170, Cucsa.228210, Cucsa.228220, Cucsa.228260, Cucsa.228290, Cucsa.228320, Cucsa.228330, Cucsa.228370, Cucsa.228380, Cucsa.228410, Cucsa.228420, Cucsa.228440,
Cucsa.228470, Cucsa.228480, Cucsa.228510, Cucsa.228720, Cucsa.228740, Cucsa.228760, Cucsa.228810, Cucsa.229210, Cucsa.229230, Cucsa.229240, Cucsa.229250, Cucsa.229270, Cucsa.229470, Cucsa.230510, Cucsa.231800, Cucsa.231900, Cucsa.231910, Cucsa.231950, Cucsa.231960, Cucsa.231990, Cucsa.232000, Cucsa.232020, Cucsa.232040, Cucsa.232060, Cucsa.232070,
Cucsa.232090, Cucsa.232100, Cucsa.232110, Cucsa.232150, Cucsa.232180, Cucsa.232190, Cucsa.232200, Cucsa.232210, Cucsa.232240, Cucsa.232300, Cucsa.232310, Cucsa.232320, Cucsa.232360, Cucsa.232370, Cucsa.232380, Cucsa.232390, Cucsa.232400, Cucsa.232430, Cucsa.232450, Cucsa.232460, Cucsa.232480, Cucsa.232510, Cucsa.232530, Cucsa.232540, Cucsa.232550,
Cucsa.232560, Cucsa.232570, Cucsa.232590, Cucsa.232600, Cucsa.232620, Cucsa.232630, Cucsa.232640, Cucsa.232710, Cucsa.232730, Cucsa.232740, Cucsa.232750, Cucsa.232770, Cucsa.232780, Cucsa.232850, Cucsa.232880, Cucsa.232930, Cucsa.232940, Cucsa.232950, Cucsa.233160, Cucsa.234040, Cucsa.234050, Cucsa.234060, Cucsa.234070, Cucsa.234080, Cucsa.234090,
Cucsa.234100, Cucsa.234110, Cucsa.234130, Cucsa.234140, Cucsa.234160, Cucsa.234170, Cucsa.234180, Cucsa.234200, Cucsa.234230, Cucsa.234240, Cucsa.234250, Cucsa.234260, Cucsa.234270, Cucsa.234290, Cucsa.234310, Cucsa.234320, Cucsa.234340, Cucsa.234350, Cucsa.234360, Cucsa.234390, Cucsa.234590, Cucsa.234800, Cucsa.235110, Cucsa.235510, Cucsa.235550,
Cucsa.235560, Cucsa.235590, Cucsa.235650, Cucsa.235660, Cucsa.235680, Cucsa.235700, Cucsa.235710, Cucsa.235760, Cucsa.235780, Cucsa.235810, Cucsa.235830, Cucsa.236080, Cucsa.236090, Cucsa.236100, Cucsa.236110, Cucsa.236120, Cucsa.236170, Cucsa.236180, Cucsa.236380, Cucsa.236410, Cucsa.236460, Cucsa.236480, Cucsa.236490, Cucsa.236500, Cucsa.236530
